CTP biosynthesis via salvage pathway in Flavobacterium fryxellicola

Class: Pyrimidine metabolism. Proteins placed by automatic annotation (unreviewed entries).

Sub-pathway: CTP from cytidine
Step 1 of 3: uridine/cytidine kinase (EC 2.7.1.48). Genes: FBFR_11360 (A0A162P451)
  cytidine + ATP = CMP + ADP + H(+) [RHEA:24674]
  uridine + ATP = UMP + ADP + H(+) [RHEA:16825]
